Glycine, serine, alanine, and threonine metabolism in Mycobacterium kyorinense E861
Subsystem of EMBL GEMs Mycobacterium kyorinense E861, a genome-scale metabolic model of Mycobacterium kyorinense E861. It holds 3 reactions and 2 genes.
The model file names no subsystems; reactions are grouped by the subsystem or pathway that their identifiers have in BiGG, VMH, KEGG or MetaCyc, so a group may be only a fragment of its pathway.

1. HSDx, EC 1.1.1.3
   L-Homoserine + NAD+ <=> L-Aspartate 4-semialdehyde + H+ + NADH  (cytosol)
   Genes: WP_065014427.1

2. L-allo-Threonine Aldolase, EC 4.1.2.5
   L-Allo-threonine => Acetaldehyde + Glycine  (cytosol)
   Genes: WP_065014143.1

3. Threonine aldolase, EC 4.1.2.5
   L-Threonine => Acetaldehyde + Glycine  (cytosol)
   Genes: WP_065014143.1

Genes: WP_065014427.1, WP_065014143.1